1359168.3 (emmamglass/ProbioticsAndWomensHealth): genome-scale metabolic model of Orientia chuto str. Dubai
File 1359168.3.sbml in the GitHub repository emmamglass/ProbioticsAndWomensHealth.

The model has 540 reactions, 665 metabolites and 199 genes. Metabolites by compartment: cytosol 611, extracellular 54.
The model file names no subsystems; reactions are grouped by the subsystem or pathway that their identifiers have in BiGG, VMH, KEGG or MetaCyc, so a group may be only a fragment of its pathway.

Subsystems (reactions, genes):
- Reactions with no subsystem: 69, 30
- Exchange and demand reactions: 55, 0
- Transport: 47, 0
- Fatty acid biosynthesis: 37, 5
- Purine metabolism: 35, 26
- Pyrimidine metabolism: 25, 16
- Metabolism of xenobiotics by cytochrome P450: 20, 3
- Porphyrin and chlorophyll metabolism: 18, 17
- Ubiquinone and other terpenoid-quinone biosynthesis: 16, 10
- Citrate cycle (TCA cycle): 11, 13
- Cysteine and methionine metabolism: 9, 7
- Glycine, serine and threonine metabolism: 9, 7
- Glycolysis / Gluconeogenesis: 8, 7
- Glycerophospholipid metabolism: 8, 6
- Fatty acid elongation: 7, 1
- Nicotinate and nicotinamide metabolism: 6, 4
- Pantothenate and CoA biosynthesis: 6, 2
- Arginine and proline metabolism: 6, 4
- Peptidoglycan biosynthesis: 6, 5
- Selenocompound metabolism: 5, 11
- Alanine, aspartate and glutamate metabolism: 5, 6
- Tyrosine metabolism: 5, 2
- One carbon pool by folate: 5, 7
- Drug metabolism - cytochrome P450: 4, 3
- Nitrogen metabolism: 4, 4
- Lysine biosynthesis: 4, 4
- Phenylalanine metabolism: 4, 5
- Terpenoid backbone biosynthesis: 4, 3
- Amino sugar and nucleotide sugar metabolism: 3, 2
- Fatty Acid Degradation: 3, 2
- Glycerolipid metabolism: 3, 2
- Pentose phosphate pathway: 3, 3
- D-Glutamine and D-glutamate metabolism: 3, 3
- Aminobenzoate degradation: 3, 4
- Pyruvate metabolism: 3, 3
- Glyoxylate and dicarboxylate metabolism: 3, 3
- Vitamin B6 metabolism: 3, 2
- Benzoate degradation: 3, 2
- Glutathione metabolism: 3, 2
- Valine, leucine and isoleucine degradation: 3, 1
- Inositol phosphate metabolism: 2, 2
- Methane metabolism: 2, 2
- Chloroalkane and chloroalkene degradation: 2, 2
- Naphthalene degradation: 2, 1
- Phenylpropanoid biosynthesis: 2, 1
- Pentose and glucuronate interconversions: 2, 1
- Riboflavin metabolism: 2, 1
- Aminoacyl-tRNA biosynthesis: 2, 3
- Styrene degradation: 2, 2
- Tryptophan metabolism: 2, 2
- Xylene degradation: 2, 1
- Thiamine metabolism: 2, 1
- Phenylalanine, tyrosine and tryptophan biosynthesis: 2, 1
- archaetidylserine and archaetidylethanolamine biosynthesis: 2, 0
- pyoverdine I biosynthesis: 2, 0
- Streptomycin biosynthesis: 1, 2
- Ether lipid metabolism: 1, 1
- D-Alanine metabolism: 1, 2
- Retinol metabolism: 1, 1
- Folate biosynthesis: 1, 1
- superpathway of seleno-compound metabolism: 1, 1
- pyruvate fermentation to acetate and lactate I: 1, 1
- superpathway of cytosolic glycolysis (plants), pyruvate dehydrogenase and TCA cycle: 1, 3
- C5-Branched dibasic acid metabolism: 1, 2
- gallate degradation II: 1, 1
- Biosynthesis of unsaturated fatty acids: 1, 1
- Fructose and mannose metabolism: 1, 1
- Biotin metabolism: 1, 1
- Chlorocyclohexane and chlorobenzene degradation: 1, 1
- Lipoic acid metabolism: 1, 2
- Starch and sucrose metabolism: 1, 1
- Lipopolysaccharide biosynthesis: 1, 1
- molybdenum cofactor biosynthesis: 1, 1
- beta-Alanine metabolism: 1, 1
- unsaturated, even numbered fatty acid beta-oxidation: 1, 1
- L-lysine degradation XI (mammalian): 1, 0
- pyruvate fermentation to butanoate: 1, 0
- nitrite-dependent anaerobic methane oxidation: 1, 0
- Valine, leucine and isoleucine biosynthesis: 1, 0
- Sulfur metabolism: 1, 0
- cytidine-5'-diphosphate-glycerol biosynthesis: 1, 0
- nitrate reduction I (denitrification): 1, 0
- formaldehyde assimilation I (serine pathway): 1, 0
- iron reduction and absorption: 1, 0
- L-valine degradation I: 1, 0
- nitrogen fixation I (ferredoxin): 1, 0
- L-lysine degradation IX: 1, 0
- Bisphenol degradation: 1, 0
- nitrogen fixation II (flavodoxin): 1, 0
- 4-aminophenol degradation: 1, 0
- L-methionine biosynthesis IV (archaea): 1, 0

Biomass reaction Biomass Reaction: 0.4 Protein biosynthesis + 0.15 RNA transcription + 0.05 DNA replication + 0.05 Lipid + 0.2 Cofactor Pool + 20 H2O + 20 ATP => Biomass + 20 ADP + 20 Phosphate